Carbon fixation pathways in prokaryotes in Drosophila pseudoobscura pseudoobscura
Subsystem of Path2Models BMID000000141354, a genome-scale metabolic model of Drosophila pseudoobscura pseudoobscura. It holds 23 reactions and 58 genes.
The model assigns no subsystems; reactions are grouped by the KEGG pathway of their KEGG reaction, so a group may be only a fragment of its pathway. Arrows are two-way because the pipeline did not curate directions.

- ADP + phosphate + succinyl-CoA(5-) <=> CoA + succinate(2-) + ATP in the intracellular. Succinate:CoA ligase (ADP-forming) (EC 6.2.1.4, 6.2.1.5), encoded by Dpse_GA10444 or Dpse_GA23007 or Dpse_GA23751 or Dpse_GA26331.
- H(+) + succinate(2-) + FAD <=> H(+) + FADH2 + fumarate(2-) in the intracellular. Succinate:(acceptor) oxidoreductase (EC 1.3.5.1, 1.3.99.1), encoded by Dpse_GA10165 or Dpse_GA14410 or Dpse_GA17170 or Dpse_GA19081 or Dpse_GA19764 or Dpse_GA20284 or Dpse_GA26173 or Dpse_GA27966.
- H2O + fumarate(2-) <=> (S)-malate in the intracellular. (S)-malate hydro-lyase (fumarate-forming) (EC 4.2.1.2), encoded by Dpse_GA17953 or Dpse_GA22866.
- H(+) + NADH(2-) + oxaloacetate <=> NAD(+) + (S)-malate in the intracellular. (S)-malate:NAD+ oxidoreductase (EC 1.1.1.299, 1.1.1.37, 1.1.1.38), encoded by Dpse_GA10540 or Dpse_GA10541 or Dpse_GA20754.
- H(+) + NADH(2-) + (6R)-5,10-methylenetetrahydrofolate <=> 5-methyltetrahydrofolate(2-) + NAD(+) in the intracellular. 5-methyltetrahydrofolate:NAD+ oxidoreductase (EC 1.5.1.20), encoded by Dpse_GA20440.
- H2O + cis-aconitate(3-) <=> isocitrate(3-) in the intracellular. isocitrate hydro-lyase (cis-aconitate-forming) (EC 4.2.1.3), encoded by Dpse_GA18372 or Dpse_GA18513 or Dpse_GA19525 or Dpse_GA21639.
- CO(2) + 2-oxoglutarate + NADPH <=> NADP(+) + isocitrate(3-) in the intracellular. Isocitrate:NADP+ oxidoreductase (decarboxylating) (EC 1.1.1.42), encoded by Dpse_GA20156 or Dpse_GA11495 or Dpse_GA16620 or Dpse_GA17474 or Dpse_GA18606 or Dpse_GA19594.
- H(+) + malonyl-CoA(5-) + NADPH <=> CoA + 3-oxopropanoate + NADP(+) in the intracellular. 3-oxopropanoate:NADP+ oxidoreductase (CoA-malonylating) (EC 1.2.1.-, 1.2.1.18, 1.2.1.75), encoded by Dpse_GA14712.
- (6R)-5,10-methylenetetrahydrofolate + NADP(+) <=> (6R)-5,10-methenyltetrahydrofolate + NADPH in the intracellular. 5,10-methylenetetrahydrofolate:NADP+ oxidoreductase (EC 1.5.1.5), encoded by Dpse_GA13173 or Dpse_GA14943.
- H2O + (6R)-5,10-methenyltetrahydrofolate <=> H(+) + 10-formyltetrahydrofolate(2-) in the intracellular. 5,10-Methenyltetrahydrofolate 5-hydrolase (decyclizing) (EC 3.5.4.9, 6.3.4.3), encoded by Dpse_GA13173 or Dpse_GA14943.
- ATP + formate + (6S)-5,6,7,8-tetrahydrofolate <=> 10-formyltetrahydrofolate(2-) + ADP + phosphate in the intracellular. Formate:tetrahydrofolate ligase (ADP-forming) (EC 3.5.4.9, 6.3.4.3), encoded by Dpse_GA13173 or Dpse_GA10751 or Dpse_GA25439.
- H2O + cis-aconitate(3-) <=> citrate in the intracellular. citrate hydro-lyase (cis-aconitate-forming) (EC 4.2.1.3, 4.2.1.4), encoded by Dpse_GA18372 or Dpse_GA18513 or Dpse_GA19525 or Dpse_GA21639.
- CoA + citrate + ATP <=> acetyl-CoA(4-) + oxaloacetate + ADP + phosphate in the intracellular. acetyl-CoA:oxaloacetate C-acetyltransferase [(pro-S)-carboxymethyl-forming, ADP-phosphorylating] (EC 2.3.3.8, 4.1.3.6), encoded by Dpse_GA20986 or Dpse_GA17736 or Dpse_GA26341.
- diphosphate(3-) + AMP + acetyl-CoA(4-) <=> CoA + acetate + ATP in the intracellular. Acetate:CoA ligase (AMP-forming) (EC 6.2.1.1), encoded by Dpse_GA21752.
- CoA + acetoacetyl-CoA(4-) <=> 2 acetyl-CoA(4-) in the intracellular. Acetyl-CoA:acetyl-CoA C-acetyltransferase (EC 2.3.1.16, 2.3.1.9), encoded by Dpse_GA10651 or Dpse_GA21576.
- H(+) + malonyl-CoA(5-) + ADP + phosphate <=> acetyl-CoA(4-) + ATP + bicarbonate in the intracellular. Acetyl-CoA:carbon-dioxide ligase (ADP-forming) (EC 6.4.1.2), encoded by Dpse_GA10832.
- pyruvate + ATP + bicarbonate <=> H(+) + oxaloacetate + ADP + phosphate in the intracellular. Pyruvate:carbon-dioxide ligase (ADP-forming) (EC 6.4.1.1), encoded by Dpse_GA13539.
- H(+) + oxaloacetate + phosphate <=> CO(2) + H2O + phosphoenolpyruvate in the intracellular. phosphate:oxaloacetate carboxy-lyase (adding phosphate;phosphoenolpyruvate-forming) (EC 4.1.1.31), encoded by Dpse_GA10647 or Dpse_GA14628.
- H(+) + CO(2) + reduced ferredoxin + acetyl-CoA(4-) <=> CoA + oxidized ferredoxin + pyruvate in the intracellular. pyruvate:ferredoxin 2-oxidoreductase (CoA-acetylating) (EC 1.2.7.-, 1.2.7.1), encoded by Dpse_GA11252 or Dpse_GA18768 or Dpse_GA20028 or Dpse_GA20040 or Dpse_GA20345.
- 2 H(+) + CO(2) + 2 reduced ferredoxin + succinyl-CoA(5-) <=> CoA + 2 oxidized ferredoxin + 2-oxoglutarate in the intracellular. 2-oxoglutarate:ferredoxin oxidoreductase (decarboxylating) (EC 1.2.7.3), encoded by Dpse_GA11127 or Dpse_GA16827 or Dpse_GA20345 or Dpse_GA26154.
- H2O + pyruvate + ATP <=> 2 H(+) + AMP + phosphoenolpyruvate + phosphate in the intracellular. ATP:pyruvate,water phosphotransferase (EC 2.7.9.2), encoded by Dpse_GA10865 or Dpse_GA11492 or Dpse_GA15544 or Dpse_GA20296 or Dpse_GA26534.
- H2O + crotonoyl-CoA(4-) <=> (S)-3-hydroxybutanoyl-CoA(4-) in the intracellular. (S)-3-Hydroxybutanoyl-CoA hydro-lyase (EC 4.2.1.-, 4.2.1.116, 4.2.1.17, 4.2.1.55), encoded by Dpse_GA18151 or Dpse_GA19673.
- H2O + acryloyl-CoA(4-) <=> 3-hydroxypropanoyl-CoA(4-) in the intracellular. 3-Hydroxypropionyl-CoA hydro-lyase (EC 4.2.1.116, 4.2.1.17), encoded by Dpse_GA18151 or Dpse_GA19673.

Genes: Dpse_GA21752, Dpse_GA10444, Dpse_GA23007, Dpse_GA23751, Dpse_GA26331, Dpse_GA20986, Dpse_GA17736, Dpse_GA26341, Dpse_GA17953, Dpse_GA22866, Dpse_GA18372, Dpse_GA18513, Dpse_GA19525, Dpse_GA21639, Dpse_GA10540, Dpse_GA10541, Dpse_GA20754, Dpse_GA13539, Dpse_GA18151, Dpse_GA19673, Dpse_GA10651, Dpse_GA21576, Dpse_GA20156, Dpse_GA11495, Dpse_GA16620, Dpse_GA17474, Dpse_GA18606, Dpse_GA19594, Dpse_GA10832, Dpse_GA14712, Dpse_GA20440, Dpse_GA13173, Dpse_GA14943, Dpse_GA10751, Dpse_GA25439, Dpse_GA11252, Dpse_GA18768, Dpse_GA20028, Dpse_GA20040, Dpse_GA20345, Dpse_GA10647, Dpse_GA14628, Dpse_GA10865, Dpse_GA11492, Dpse_GA15544, Dpse_GA20296, Dpse_GA26534, Dpse_GA11127, Dpse_GA16827, Dpse_GA26154, Dpse_GA10165, Dpse_GA14410, Dpse_GA17170, Dpse_GA19081, Dpse_GA19764, Dpse_GA20284, Dpse_GA26173, Dpse_GA27966